A KEGG organism pathway
Organism: Staphylococcus casei (Prokaryotes > Bacteria > Bacilli > Staphylococcus)
The steps and any description are KEGG's general ones. This genome's genes are matched to them by orthology.

Reactions:
- beta-D-Glucuronoside => D-Glucuronate. H2O + beta-D-Glucuronoside <=> D-Glucuronate + Alcohol (R01478, EC 3.2.1.31). Catalysed by beta-glucuronidase: uidA (QMO72_02300).
- D-Xylulose <=> D-Xylulose 5-phosphate. ATP + D-Xylulose <=> ADP + D-Xylulose 5-phosphate (R01639, EC 2.7.1.17). Catalysed by xylulokinase: xylB (QMO72_00760), xylB (QMO72_01190).
- D-Glucose 1-phosphate => UDP-glucose. UTP + D-Glucose 1-phosphate <=> Diphosphate + UDP-glucose (R00289, EC 2.7.7.9). Catalysed by UTP--glucose-1-phosphate uridylyltransferase: galU (QMO72_10820).
- D-Glucuronate <=> D-Fructuronate (R01482, EC 5.3.1.12). Catalysed by glucuronate isomerase: uxaC (QMO72_11580).
- D-Mannonate <=> 2-Dehydro-3-deoxy-D-gluconate. D-Mannonate <=> 2-Dehydro-3-deoxy-D-gluconate + H2O (R05606, EC 4.2.1.8). Catalysed by mannonate dehydratase: QMO72_11575.
- D-Galacturonate <=> D-Tagaturonate (R01983, EC 5.3.1.12). Catalysed by glucuronate isomerase: uxaC.
- D-Xylose <=> D-Xylulose (R01432, EC 5.3.1.5). Catalysed by xylose isomerase: QMO72_00840, xylA (QMO72_01185).
- D-Ribulose 5-phosphate <=> D-Xylulose 5-phosphate (R01529, EC 5.1.3.1). Catalysed by ribulose-phosphate 3-epimerase: rpe (QMO72_08535).
- D-Ribitol 5-phosphate <=> D-Ribulose 5-phosphate. D-Ribitol 5-phosphate + NADP+ <=> D-Ribulose 5-phosphate + NADPH + H+ (R01525, EC 1.1.1.405). Catalysed by ribitol-5-phosphate 2-dehydrogenase (NADP+): QMO72_02025.
- D-Ribulose <=> D-Ribulose 5-phosphate. ATP + D-Ribulose <=> ADP + D-Ribulose 5-phosphate (R01526, EC 2.7.1.16). Catalysed by L-ribulokinase: QMO72_03025, QMO72_11565.
- L-Arabinose <=> L-Ribulose (R01761, EC 5.3.1.4). Catalysed by L-arabinose isomerase: araA (QMO72_01170).
- L-Ribulose <=> L-Ribulose 5-phosphate. ATP + L-Ribulose <=> ADP + L-Ribulose 5-phosphate (R02439, EC 2.7.1.16). Catalysed by L-ribulokinase: QMO72_03025, QMO72_11565.
- L-Ribulose 5-phosphate <=> D-Xylulose 5-phosphate (R05850, EC 5.1.3.4). Catalysed by L-ribulose-5-phosphate 4-epimerase: QMO72_01165.
- D-Ribitol 5-phosphate <=> CDP-ribitol. CTP + D-Ribitol 5-phosphate <=> Diphosphate + CDP-ribitol (R02921, EC 2.7.7.40). Catalysed by D-ribitol-5-phosphate cytidylyltransferase: QMO72_02020.

This pathway is Pentose and glucuronate interconversions - Staphylococcus casei.
KEGG pathway scaq00040
Class: Metabolism > Carbohydrate metabolism
